Organism: Hordeum vulgare
Source: MapMan bin assignment (PLAZA 5.0)

Genes assigned to this bin (1):
- Horvu_MOREX_6H01G283800

MapMan bin: RNA processing > pre-mRNA splicing > U2-type-intron-specific major spliceosome > U1 small nuclear ribonucleoprotein particle (snRNP) > protein factor (U1C)
Identifier: 16.2.1.1.3
Parent bin: RNA processing > pre-mRNA splicing > U2-type-intron-specific major spliceosome > U1 small nuclear ribonucleoprotein particle (snRNP)
